One subsystem of Vibrio_splendidus_S52_bc47_testmultiplegenomes (TheMEMOLab/SalmonMicrobialGenomeAtlas_SMGA), a genome-scale metabolic model of Vibrio splendidus: 11 reactions and 18 genes.

1. (R)-3-Hydroxybutanoyl-CoA:NADP+ oxidoreductase
   (R)-3-hydroxybutanoyl-CoA(4-) + NADP+ ⇌ Acetoacetyl-CoA + H+ + NADPH  (cytosol)
   Genes: Vibrio_splendidus_S52_bc47__testmultiplegenomes.RAST.CDS.3623

2. Formate Dehydrogenase, EC 1.2.1.2
   Formate + NAD+ → CO2 + NADH  (cytosol)
   Genes: Vibrio_splendidus_S52_bc47__testmultiplegenomes.RAST.CDS.2540 or Vibrio_splendidus_S52_bc47__testmultiplegenomes.RAST.CDS.2947 or Vibrio_splendidus_S52_bc47__testmultiplegenomes.RAST.CDS.2135

3. Glyoxylate synthase, reversible
   CoA + H+ + L-malate ⇌ Acetyl-CoA + glyoxylate + H2O  (cytosol)
   Genes: Vibrio_splendidus_S52_bc47__testmultiplegenomes.RAST.CDS.4613 or Vibrio_splendidus_S52_bc47__testmultiplegenomes.RAST.CDS.4127

4. glyoxalate carboligase, EC 4.1.1.47
   2 glyoxylate + H+ → 2-Hydroxy-3-oxopropanoate + CO2  (cytosol)
   Genes: Vibrio_splendidus_S52_bc47__testmultiplegenomes.RAST.CDS.4126

5. hydroxypyruvate isomerase, EC 5.3.1.22
   3-hydroxypyruvate ⇌ 2-Hydroxy-3-oxopropanoate  (cytosol)
   Genes: Vibrio_splendidus_S52_bc47__testmultiplegenomes.RAST.CDS.4125

6. tartronate semialdehyde reductase irreversible
   2-Hydroxy-3-oxopropanoate + H+ + NADH → D-glycerate + NAD+  (cytosol)
   Genes: Vibrio_splendidus_S52_bc47__testmultiplegenomes.RAST.CDS.4270 or Vibrio_splendidus_S52_bc47__testmultiplegenomes.RAST.CDS.4273 or Vibrio_splendidus_S52_bc47__testmultiplegenomes.RAST.CDS.4124

7. Glycerate Kinase, EC 2.7.1.165, 2.7.1.31
   ATP + D-glycerate → D-Glycerate 2-phosphate + ADP + H+  (cytosol)
   Genes: Vibrio_splendidus_S52_bc47__testmultiplegenomes.RAST.CDS.4123

8. tartronate semialdehyde reductase, NADP
   2-Hydroxy-3-oxopropanoate + H+ + NADPH ⇌ D-glycerate + NADP+  (cytosol)
   Genes: Vibrio_splendidus_S52_bc47__testmultiplegenomes.RAST.CDS.4270 or Vibrio_splendidus_S52_bc47__testmultiplegenomes.RAST.CDS.4273 or Vibrio_splendidus_S52_bc47__testmultiplegenomes.RAST.CDS.4124

9. Glyoxylate Oxidase
   glyoxylate + H2O + NAD+ → 2 H+ + NADH + oxalate(2-)  (cytosol)
   Genes: Vibrio_splendidus_S52_bc47__testmultiplegenomes.RAST.CDS.2336 or Vibrio_splendidus_S52_bc47__testmultiplegenomes.RAST.CDS.4056 or Vibrio_splendidus_S52_bc47__testmultiplegenomes.RAST.CDS.4025 or Vibrio_splendidus_S52_bc47__testmultiplegenomes.RAST.CDS.4365

10. Glycolate Dehydrogenase (NADP), EC 1.1.1.79
   glyoxylate + H+ + NADPH → glycolate + NADP+  (cytosol)
   Genes: Vibrio_splendidus_S52_bc47__testmultiplegenomes.RAST.CDS.688

11. Phosphoglycolate Phosphatase, EC 3.1.3.18
   2-phosphonatoglycolate(3-) + H2O → glycolate + phosphate  (cytosol)
   Genes: Vibrio_splendidus_S52_bc47__testmultiplegenomes.RAST.CDS.1308

Genes: Vibrio_splendidus_S52_bc47__testmultiplegenomes.RAST.CDS.3623, Vibrio_splendidus_S52_bc47__testmultiplegenomes.RAST.CDS.2540, Vibrio_splendidus_S52_bc47__testmultiplegenomes.RAST.CDS.2947, Vibrio_splendidus_S52_bc47__testmultiplegenomes.RAST.CDS.2135, Vibrio_splendidus_S52_bc47__testmultiplegenomes.RAST.CDS.4126, Vibrio_splendidus_S52_bc47__testmultiplegenomes.RAST.CDS.2336, Vibrio_splendidus_S52_bc47__testmultiplegenomes.RAST.CDS.4056, Vibrio_splendidus_S52_bc47__testmultiplegenomes.RAST.CDS.4025, Vibrio_splendidus_S52_bc47__testmultiplegenomes.RAST.CDS.4365, Vibrio_splendidus_S52_bc47__testmultiplegenomes.RAST.CDS.4613, Vibrio_splendidus_S52_bc47__testmultiplegenomes.RAST.CDS.4127, Vibrio_splendidus_S52_bc47__testmultiplegenomes.RAST.CDS.4123, Vibrio_splendidus_S52_bc47__testmultiplegenomes.RAST.CDS.688, Vibrio_splendidus_S52_bc47__testmultiplegenomes.RAST.CDS.4125, Vibrio_splendidus_S52_bc47__testmultiplegenomes.RAST.CDS.1308, Vibrio_splendidus_S52_bc47__testmultiplegenomes.RAST.CDS.4270, Vibrio_splendidus_S52_bc47__testmultiplegenomes.RAST.CDS.4273, Vibrio_splendidus_S52_bc47__testmultiplegenomes.RAST.CDS.4124

Subsystem: Glyoxylate and dicarboxylate metabolism